A KEGG organism pathway
Organism: Candidatus Korarchaeum cryptofilum (Prokaryotes > Archaea > Thermoproteota > Korarchaeum)
Projected from a reference pathway through KEGG orthologs, so not all of it need apply to this organism.
Only part of this genome's gene assignments is listed here.

## Reaction sequence 1
1. IMP => N6-(1,2-Dicarboxyethyl)-AMP. GTP + IMP + L-Aspartate <=> GDP + Orthophosphate + N6-(1,2-Dicarboxyethyl)-AMP (R01135, EC 6.3.4.4). Catalysed by adenylosuccinate synthase: Kcr_0157.
2. N6-(1,2-Dicarboxyethyl)-AMP => AMP. N6-(1,2-Dicarboxyethyl)-AMP <=> Fumarate + AMP (R01083, EC 4.3.2.2). Catalysed by adenylosuccinate lyase: Kcr_1354.
3. AMP <=> ADP. ATP + AMP <=> 2 ADP (R00127, EC 2.7.4.3). Catalysed by adenylate kinase: Kcr_1559; adenylate kinase: Kcr_1001.
4. ADP <=> ATP. ATP + NDP <=> ADP + Nucleoside triphosphate (R00331, EC 2.7.4.6). Catalysed by nucleoside-diphosphate kinase: Kcr_1057.

## Reaction sequence 2 (genes listed for only part of it)
1. IMP => Xanthosine 5'-phosphate. IMP + NAD+ + H2O <=> Xanthosine 5'-phosphate + NADH + H+ (R01130, EC 1.1.1.205). Catalysed by IMP dehydrogenase: Kcr_1078.
2. Xanthosine 5'-phosphate => GMP. ATP + Xanthosine 5'-phosphate + Ammonia <=> AMP + Diphosphate + GMP (R01230, EC 6.3.5.2). Catalysed by GMP synthase (glutamine-hydrolysing): Kcr_1130. Alternatively: ATP + Xanthosine 5'-phosphate + L-Glutamine + H2O <=> AMP + Diphosphate + GMP + L-Glutamate (R01231, EC 6.3.5.2). Catalysed by GMP synthase (glutamine-hydrolysing): Kcr_1130.
3. GMP <=> GDP. Reaction R00332.
4. GDP <=> GTP. ATP + GDP <=> ADP + GTP (R00330, EC 2.7.4.6). Catalysed by nucleoside-diphosphate kinase: Kcr_1057.

## Reaction sequence 3
1. ADP => dADP. dADP + Thioredoxin disulfide + H2O <=> Thioredoxin + ADP (R02017, EC 1.17.4.1). Catalysed by ribonucleoside-diphosphate reductase alpha chain: Kcr_0134.
2. dADP <=> dATP. ATP + dADP <=> ADP + dATP (R01137, EC 2.7.4.6). Catalysed by nucleoside-diphosphate kinase: Kcr_1057.
3. New starting compound: GDP => dGDP. dGDP + Thioredoxin disulfide + H2O <=> GDP + Thioredoxin (R02019, EC 1.17.4.1). Catalysed by ribonucleoside-diphosphate reductase alpha chain: Kcr_0134.
4. dGDP <=> dGTP. ATP + dGDP <=> ADP + dGTP (R01857, EC 2.7.4.6). Catalysed by nucleoside-diphosphate kinase: Kcr_1057.
5. New starting compound: CDP => dCDP. dCDP + Thioredoxin disulfide + H2O <=> Thioredoxin + CDP (R02024, EC 1.17.4.1). Catalysed by ribonucleoside-diphosphate reductase alpha chain: Kcr_0134.
6. dCDP => dCTP. ATP + dCDP <=> ADP + dCTP (R02326, EC 2.7.4.6). Catalysed by nucleoside-diphosphate kinase: Kcr_1057.
7. New starting compound: UDP => dUDP. dUDP + Thioredoxin disulfide + H2O <=> Thioredoxin + UDP (R02018, EC 1.17.4.1). Catalysed by ribonucleoside-diphosphate reductase alpha chain: Kcr_0134.
8. dUDP => dUTP. ATP + dUDP <=> ADP + dUTP (R02331, EC 2.7.4.6). Catalysed by nucleoside-diphosphate kinase: Kcr_1057.

## Further reactions
* 1-(5'-Phosphoribosyl)-5-amino-4-(N-succinocarboxamide)-imidazole <=> 1-(5'-Phosphoribosyl)-5-amino-4-imidazolecarboxamide. 1-(5'-Phosphoribosyl)-5-amino-4-(N-succinocarboxamide)-imidazole <=> Fumarate + 1-(5'-Phosphoribosyl)-5-amino-4-imidazolecarboxamide (R04559, EC 4.3.2.2). Catalysed by adenylosuccinate lyase: Kcr_1354.
* 1-(5'-Phosphoribosyl)-5-amino-4-imidazolecarboxamide => 1-(5'-Phosphoribosyl)-5-formamido-4-imidazolecarboxamide. Formate + ATP + 1-(5'-Phosphoribosyl)-5-amino-4-imidazolecarboxamide <=> ADP + Orthophosphate + 1-(5'-Phosphoribosyl)-5-formamido-4-imidazolecarboxamide (R06975, EC 6.3.4.23). Catalysed by 5-formaminoimidazole-4-carboxamide-1-(beta)-D-ribofuranosyl 5'-monophosphate synthetase: Kcr_0400, Kcr_0401.
* IMP => Inosine. IMP + H2O <=> Inosine + Orthophosphate (R01126, EC 3.1.3.5). Catalysed by 5'/3'-nucleotidase: Kcr_1224.
* AMP => Adenosine. AMP + H2O <=> Adenosine + Orthophosphate (R00183, EC 3.1.3.5). Catalysed by 5'/3'-nucleotidase: Kcr_1224.
* GMP => Guanosine. GMP + H2O <=> Guanosine + Orthophosphate (R01227, EC 3.1.3.5). Catalysed by 5'/3'-nucleotidase: Kcr_1224.
* Guanosine <=> Guanine. Guanosine + Orthophosphate <=> Guanine + alpha-D-Ribose 1-phosphate (R02147, EC 2.4.2.15). Catalysed by guanosine phosphorylase: Kcr_1502.
* D-Ribose 5-phosphate => 5-Phospho-alpha-D-ribose 1-diphosphate. ATP + D-Ribose 5-phosphate <=> AMP + 5-Phospho-alpha-D-ribose 1-diphosphate (R01049, EC 2.7.6.1). Catalysed by ribose-phosphate pyrophosphokinase: Kcr_1210.
* Adenine => Hypoxanthine. Adenine + H2O <=> Hypoxanthine + Ammonia (R01244, EC 3.5.4.2). Catalysed by adenine deaminase: Kcr_0371.
* dAMP <=> dADP. ATP + dAMP <=> ADP + dADP (R01547, EC 2.7.4.3). Catalysed by adenylate kinase: Kcr_1559; adenylate kinase: Kcr_1001.
* dAMP <=> Deoxyadenosine. dAMP + H2O <=> Deoxyadenosine + Orthophosphate (R02088, EC 3.1.3.5). Catalysed by 5'/3'-nucleotidase: Kcr_1224.
* Xanthosine 5'-phosphate => Xanthosine. Xanthosine 5'-phosphate + H2O <=> Xanthosine + Orthophosphate (R02719, EC 3.1.3.5). Catalysed by 5'/3'-nucleotidase: Kcr_1224.
* Carbamoyl phosphate => HCO3- + Ammonia. ATP + Ammonia + HCO3- <=> ADP + Carbamoyl phosphate + H2O (R00150, EC 2.7.2.2). Catalysed by carbamate kinase: Kcr_1250.
* ADP => P1,P4-Bis(5'-adenosyl)tetraphosphate. ADP + ATP <=> Orthophosphate + P1,P4-Bis(5'-adenosyl)tetraphosphate (R00126, EC 2.7.7.53). Catalysed by ATP adenylyltransferase: Kcr_1615.
* ATP => ADP. ATP + H2O <=> ADP + Orthophosphate (R00086, EC 3.6.1.15). Catalysed by nucleoside-triphosphatase: Kcr_1509.
* ATP => 3',5'-Cyclic AMP. ATP <=> 3',5'-Cyclic AMP + Diphosphate (R00089, EC 4.6.1.1). Catalysed by adenylate cyclase, class 2: Kcr_1296.
* ATP => dATP. ATP + Formate <=> dATP + CO2 + H2O (R11634, EC 1.1.98.6). Catalysed by ribonucleoside-triphosphate reductase (formate): Kcr_0271.
* dGTP => dGMP. dGTP + H2O <=> dGMP + Diphosphate (R01855, EC 3.6.1.-). Catalysed by XTP/dITP diphosphohydrolase: Kcr_1420.
* dGMP <=> Deoxyguanosine. dGMP + H2O <=> Deoxyguanosine + Orthophosphate (R01968, EC 3.1.3.5). Catalysed by 5'/3'-nucleotidase: Kcr_1224.
* N6-Succino-2-amino-2'-deoxyadenylate => dZMP. N6-Succino-2-amino-2'-deoxyadenylate <=> dZMP + Fumarate (R12851, EC 4.3.2.2). Catalysed by adenylosuccinate lyase: Kcr_1354.
* dZDP => dZTP. dZDP + ATP <=> dZTP + ADP (R12853, EC 2.7.4.6). Catalysed by nucleoside-diphosphate kinase: Kcr_1057.
* GTP => 3',5'-Cyclic GMP. GTP <=> 3',5'-Cyclic GMP + Diphosphate (R00434, EC 4.6.1.1). Catalysed by adenylate cyclase, class 2: Kcr_1296.
* GTP => dGTP. GTP + Formate <=> dGTP + CO2 + H2O (R11633, EC 1.1.98.6). Catalysed by ribonucleoside-triphosphate reductase (formate): Kcr_0271.
* ITP => IDP. ITP + H2O <=> IDP + Orthophosphate (R00719, EC 3.6.1.73). Catalysed by inosine/xanthosine triphosphatase: Kcr_1102.
* IDP <=> ITP. ATP + IDP <=> ADP + ITP (R00722, EC 2.7.4.6). Catalysed by nucleoside-diphosphate kinase: Kcr_1057.
* ITP => IMP. ITP + H2O <=> IMP + Diphosphate (R00720, EC 3.6.1.66). Catalysed by XTP/dITP diphosphohydrolase: Kcr_1420.
* ADP-ribose => D-Ribose 5-phosphate. ADP-ribose + H2O <=> AMP + D-Ribose 5-phosphate (R01054, EC 3.6.1.13, 3.6.1.-). Catalysed by ADP-ribose diphosphatase: Kcr_0304.
* alpha-D-Ribose 1-phosphate <=> D-Ribose 5-phosphate (R01057, EC 5.4.2.2). Catalysed by phosphomannomutase / phosphoglucomutase: Kcr_1498.
* XTP => Xanthosine 5'-phosphate. XTP + H2O <=> Xanthosine 5'-phosphate + Diphosphate (R02720, EC 3.6.1.66). Catalysed by XTP/dITP diphosphohydrolase: Kcr_1420.
* dIDP <=> dITP. ATP + dIDP <=> ADP + dITP (R03530, EC 2.7.4.6). Catalysed by nucleoside-diphosphate kinase: Kcr_1057.
* dITP => 2'-Deoxyinosine 5'-phosphate. dITP + H2O <=> 2'-Deoxyinosine 5'-phosphate + Diphosphate (R03531, EC 3.6.1.66). Catalysed by XTP/dITP diphosphohydrolase: Kcr_1420.
* 3'-AMP => Adenosine. 3'-AMP + H2O <=> Adenosine + Orthophosphate (R01562, EC 3.1.3.6). Catalysed by 5'/3'-nucleotidase: Kcr_1224.
* Guanosine 3'-phosphate => Guanosine. Guanosine 3'-phosphate + H2O <=> Guanosine + Orthophosphate (R02148, EC 3.1.3.6). Catalysed by 5'/3'-nucleotidase: Kcr_1224.
* Adenylyl sulfate => P1,P4-Bis(5'-adenosyl)tetraphosphate. Adenylyl sulfate + ATP <=> Sulfate + P1,P4-Bis(5'-adenosyl)tetraphosphate (R01618, EC 2.7.7.53). Catalysed by ATP adenylyltransferase: Kcr_1615.

This pathway is Purine metabolism - Candidatus Korarchaeum cryptofilum.
KEGG pathway kcr00230
Class: Metabolism > Nucleotide metabolism

## Modules complete in this genome
* Adenine ribonucleotide biosynthesis, IMP => ADP,ATP (M00049)
* PRPP biosynthesis, ribose-5P => PRPP (M00005)
